Organism: Manihot esculenta
Source: MapMan bin assignment (MapMan store resource 540)

Genes assigned to this bin (2):
- LOC122721985 (metacaspase-9-like)
- LOC110604080 (metacaspase-4)

MapMan bin: Multi-process regulation > Programmed Cell Death (PCD) system > vacuole-mediated cell death > metacaspase-like regulator (MCP2)
Identifier: 27.2.11.3
Parent bin: Multi-process regulation > Programmed Cell Death (PCD) system > vacuole-mediated cell death
